Solute transport > channels > VIC superfamily > voltage-gated potassium cation channel (AKT/SKOR/GORK)
Spirodela polyrhiza, MapMan bin assignment (PLAZA 5.0)

Identifier: 24.3.2.2
Parent bin: Solute transport > channels > VIC superfamily

Genes assigned to this bin (4):
- Spipo20G0014300
- Spipo21G0006200
- Spipo4G0101200
- Spipo8G0031700
